# Multi-process regulation > Rop-GTPase regulatory system > ROP-activating protein (RopGAP)

Organism: Quercus lobata
Source: MapMan bin assignment (PLAZA 5.0)

Genes assigned to this bin (6):
LOC115952990 LOC115971759 QL01p012113 QL01p017079 QL09p017335 ROPGAP3

Identifier: 27.4.2
Parent bin: Multi-process regulation > Rop-GTPase regulatory system
